# Amino acid metabolism > biosynthesis > glutamate family > glutamate-derived amino acids > arginine > ornithine carbamoyltransferase

Organism: Hordeum vulgare
Source: MapMan bin assignment (PLAZA 5.0)

Genes assigned to this bin (1):
- Horvu_MOREX_6H01G416400

Identifier: 4.1.1.1.2.2
Parent bin: Amino acid metabolism > biosynthesis > glutamate family > glutamate-derived amino acids > arginine
